One subsystem of AGORA2 Bacillus pseudomycoides Rock1 4, a genome-scale metabolic model of Bacillus pseudomycoides Rock1 4, version 2.01: 3 reactions and 16 genes.

1. Superoxide Dismutase, EC 1.15.1.1
   2 proton + 2 superoxide => Hydrogen peroxide + O2  (cytosol)
   Genes: (Bacillus_pseudomycoides_Rock1_4__.RAST.CDS.5504 or Bacillus_pseudomycoides_Rock1_4__.RAST.CDS.3644 or Bacillus_pseudomycoides_Rock1_4__.RAST.CDS.5508 or Bacillus_pseudomycoides_Rock1_4__.RAST.CDS.6323) or Bacillus_pseudomycoides_Rock1_4__.RAST.CDS.1351 or Bacillus_pseudomycoides_Rock1_4__.RAST.CDS.4348

2. hydrogen peroxide reductase (thioredoxin), EC 1.11.1.7
   Hydrogen peroxide + Reduced thioredoxin => 2 Water + Oxidized thioredoxin  (cytosol)
   Genes: Bacillus_pseudomycoides_Rock1_4__.RAST.CDS.179 or Bacillus_pseudomycoides_Rock1_4__.RAST.CDS.689 or Bacillus_pseudomycoides_Rock1_4__.RAST.CDS.2876 or Bacillus_pseudomycoides_Rock1_4__.RAST.CDS.1923 or Bacillus_pseudomycoides_Rock1_4__.RAST.CDS.4404 or Bacillus_pseudomycoides_Rock1_4__.RAST.CDS.2069 or Bacillus_pseudomycoides_Rock1_4__.RAST.CDS.1264 or Bacillus_pseudomycoides_Rock1_4__.RAST.CDS.3831 or Bacillus_pseudomycoides_Rock1_4__.RAST.CDS.5669

3. Hydrogen-Peroxide:Hydrogen-Peroxide Oxidoreductase Ec:1.11.1.6
   2 Hydrogen peroxide => 2 Water + O2  (cytosol)
   Genes: Bacillus_pseudomycoides_Rock1_4__.RAST.CDS.1012

Subsystem: ROS detoxification